# Arginine and proline metabolism - Hydrogenimonas thermophila
KEGG pathway htm00330
Organism: Hydrogenimonas thermophila (Prokaryotes > Bacteria > Campylobacterota > Hydrogenimonas)
Derived from the reference map by orthology, which does not show that the pathway is active here.
Class: Metabolism > Amino acid metabolism

Proline biosynthesis, glutamate => proline (module M00015, complete in this genome):
Step 1: L-Glutamate => L-Glutamyl 5-phosphate. ATP + L-Glutamate <=> ADP + L-Glutamyl 5-phosphate (R00239, EC 2.7.2.11). Catalysed by glutamate 5-kinase: proB (RZR91_04460).
Step 2: L-Glutamyl 5-phosphate => L-Glutamate 5-semialdehyde. L-Glutamate 5-semialdehyde + Orthophosphate + NADP+ <=> L-Glutamyl 5-phosphate + NADPH + H+ (R03313, EC 1.2.1.41). Catalysed by glutamate-5-semialdehyde dehydrogenase: RZR91_06335.
Step 3: L-Glutamate 5-semialdehyde <=> (S)-1-Pyrroline-5-carboxylate. L-Glutamate 5-semialdehyde <=> (S)-1-Pyrroline-5-carboxylate + H2O (R03314). Non-enzymatic.
Step 4: (S)-1-Pyrroline-5-carboxylate <=> L-Proline. L-Proline + NADP+ <=> (S)-1-Pyrroline-5-carboxylate + NADPH + H+ (R01251, EC 1.5.1.2). Catalysed by pyrroline-5-carboxylate reductase: RZR91_03335.

Polyamine biosynthesis, arginine => agmatine => putrescine => spermidine (module M00133, partly present):
Step 1: L-Arginine => Agmatine. L-Arginine <=> Agmatine + CO2 (R00566, EC 4.1.1.19). Catalysed by arginine decarboxylase: speA (RZR91_06830).
Step 2: Agmatine => Putrescine. Reaction R01157. No gene is listed for this step.
Step 3: New starting compound: S-Adenosyl-L-methionine => S-Adenosylmethioninamine. Reaction R00178. No gene is listed for this step.
Step 4: S-Adenosylmethioninamine + Putrescine => Spermidine. S-Adenosylmethioninamine + Putrescine <=> 5'-Methylthioadenosine + Spermidine (R01920, EC 2.5.1.16). Catalysed by spermidine synthase: RZR91_12400.

Further reactions:
(S)-1-Pyrroline-5-carboxylate <=> L-Proline. L-Proline + NAD+ <=> (S)-1-Pyrroline-5-carboxylate + NADH + H+ (R01248, EC 1.5.1.2). Catalysed by pyrroline-5-carboxylate reductase: RZR91_03335.
Agmatine => N-Carbamoylputrescine. Agmatine + H2O <=> N-Carbamoylputrescine + Ammonia (R01416, EC 3.5.3.12). Catalysed by agmatine deiminase: RZR91_10380.
N-Carbamoylputrescine => Putrescine. N-Carbamoylputrescine + H2O <=> Putrescine + CO2 + Ammonia (R01152, EC 3.5.1.53). Catalysed by N-carbamoylputrescine amidase: RZR91_01925.
Agmatine => N1-[(S)-3-amino-3-carboxypropyl]agmatine. N1-[(S)-3-amino-3-carboxypropyl]agmatine + NADP+ + H2O <=> Agmatine + L-Aspartate 4-semialdehyde + NADPH + H+ (R13291, EC 1.5.1.55). Catalysed by carboxyaminopropylagmatine dehydrogenase: RZR91_06455.
N1-[(S)-3-amino-3-carboxypropyl]agmatine => N1-(3-Aminopropyl)agmatine. N1-[(S)-3-amino-3-carboxypropyl]agmatine <=> N1-(3-Aminopropyl)agmatine + CO2 (R13284, EC 4.1.1.127). Catalysed by carboxyaminopropylagmatine decarboxylase: nspC (RZR91_06450).
L-1-Pyrroline-3-hydroxy-5-carboxylate => Hydroxyproline. Hydroxyproline + NAD+ <=> L-1-Pyrroline-3-hydroxy-5-carboxylate + NADH + H+ (R03291, EC 1.5.1.2). Catalysed by pyrroline-5-carboxylate reductase: RZR91_03335.
L-1-Pyrroline-3-hydroxy-5-carboxylate => Hydroxyproline. Hydroxyproline + NADP+ <=> L-1-Pyrroline-3-hydroxy-5-carboxylate + NADPH + H+ (R03293, EC 1.5.1.2). Catalysed by pyrroline-5-carboxylate reductase: RZR91_03335.
L-erythro-4-Hydroxyglutamate => (4R)-4-Hydroxy-2-oxoglutarate. L-erythro-4-Hydroxyglutamate + 2-Oxoglutarate <=> (4R)-4-Hydroxy-2-oxoglutarate + L-Glutamate (R05052, EC 2.6.1.1). Catalysed by aspartate aminotransferase: RZR91_05570.

Modules complete in this genome:
Proline biosynthesis, glutamate => proline (M00015)
